# Solute transport > carrier-mediated transport > MFS superfamily > organic phosphate/glycerol-3-phosphate permease (G3P)

Organism: Lolium perenne
Source: MapMan bin assignment (PLAZA 5.0)

Genes assigned to this bin (4):
- V3.Lp_chr2_0G18962
- V3.Lp_chr7_0.1G1486
- V3.Lp_chr6_0G12706
- V3.Lp_chr7_0.1G6718

Identifier: 24.2.2.8
Parent bin: Solute transport > carrier-mediated transport > MFS superfamily
